Organism: Actibacterium lipolyticum. Proteins placed by automatic annotation (unreviewed entries).

Sub-pathway: lipid IV(A) from (3R)-3-hydroxytetradecanoyl-[acyl-carrier-protein] and UDP-N-acetyl-alpha-D-glucosamine
Step 1 of 6: acyl-[acyl-carrier-protein]--UDP-N-acetylglucosamine O-acyltransferase (EC 2.3.1.129). Genes: lpxA (COL8621_01577, A0A238JWB0)
  a (3R)-hydroxyacyl-[ACP] + UDP-N-acetyl-alpha-D-glucosamine = a UDP-3-O-[(3R)-3-hydroxyacyl]-N-acetyl-alpha-D-glucosamine + holo-[ACP] [RHEA:67812]
Step 2 of 6: UDP-3-O-acyl-N-acetylglucosamine deacetylase (EC 3.5.1.108). Genes: lpxC (COL8621_01112, A0A238JUI6)
  a UDP-3-O-[(3R)-3-hydroxyacyl]-N-acetyl-alpha-D-glucosamine + H2O = a UDP-3-O-[(3R)-3-hydroxyacyl]-alpha-D-glucosamine + acetate [RHEA:67816]
Step 6 of 6: tetraacyldisaccharide 4'-kinase (EC 2.7.1.130). Genes: lpxK (COL8621_03085, A0A238KWC4)
  a lipid A disaccharide + ATP = a lipid IVA + ADP + H(+) [RHEA:67840]

Pathway: lipid IV(A) biosynthesis (glycolipid biosynthesis) in Actibacterium lipolyticum.
